Pathway: Selenocompound metabolism - Vollenhovia emeryi
KEGG pathway vem00450
Organism: Vollenhovia emeryi (Eukaryotes > Animals > Insects > Hymenoptera)
Derived from the reference map by orthology, which does not show that the pathway is active here.
Class: Metabolism > Metabolism of other amino acids

[Reactions]
* Hydrogen selenide => Selenophosphoric acid. ATP + Hydrogen selenide + H2O <=> AMP + Selenophosphoric acid + Orthophosphate (R03595, EC 2.7.9.3). Catalysed by selenide, water dikinase: Sps1 (105567493).
* O-Phosphoseryl-tRNA(Sec) + Selenophosphoric acid => L-Selenocysteinyl-tRNA(Sec). O-Phosphoseryl-tRNA(Sec) + Selenophosphoric acid + H2O <=> L-Selenocysteinyl-tRNA(Sec) + 2 Orthophosphate (R08224, EC 2.9.1.2). Catalysed by O-phospho-L-seryl-tRNASec:L-selenocysteinyl-tRNA synthase: SecS (105561382).
* Se-Methyl-L-selenocysteine => Methaneselenol. Se-Methyl-L-selenocysteine + H2O <=> Pyruvate + Ammonia + Methaneselenol (R09366, EC 4.4.1.1, 4.4.1.13). Catalysed by kynurenine---oxoglutarate transaminase / cysteine-S-conjugate beta-lyase / glutamine---phenylpyruvate transaminase: Kyat (105570617); cystathionine gamma-lyase: Cth (105560809).
* Se-Methyl-L-selenocysteine => Methylselenopyruvate. Se-Methyl-L-selenocysteine + 4-Methylthio-2-oxobutanoic acid <=> Methylselenopyruvate + L-Methionine (R09373, EC 2.6.1.-). Catalysed by kynurenine---oxoglutarate transaminase / cysteine-S-conjugate beta-lyase / glutamine---phenylpyruvate transaminase: Kyat.
* L-Selenocystathionine => Selenohomocysteine. L-Selenocystathionine + H2O <=> Selenohomocysteine + Ammonia + Pyruvate (R04941, EC 4.4.1.13). Catalysed by kynurenine---oxoglutarate transaminase / cysteine-S-conjugate beta-lyase / glutamine---phenylpyruvate transaminase: Kyat.
* L-Selenomethionine => Methaneselenol. L-Selenomethionine + H2O <=> Methaneselenol + Ammonia + 2-Oxobutanoate (R04770, EC 4.4.1.1). Catalysed by cystathionine gamma-lyase: Cth.
* Selenite => Hydrogen selenide. Hydrogen selenide + 3 NADP+ + 3 H2O <=> Selenite + 3 NADPH + 5 H+ (R03596, EC 1.8.1.9). Catalysed by thioredoxin reductase (NADPH): Trxr1 (105562462).
* Methylselenic acid => Methaneselenol. 2 NADPH + 2 H+ + Methylselenic acid <=> 2 NADP+ + 2 H2O + Methaneselenol (R09372, EC 1.8.1.9). Catalysed by thioredoxin reductase (NADPH): Trxr1.
